Riboflavin metabolism - Monoraphidium neglectum
KEGG pathway mng00740
Organism: Monoraphidium neglectum (Eukaryotes > Plants > Green algae > Chlorophyceae)
The steps and any description are KEGG's general ones. This genome's genes are matched to them by orthology.
Class: Metabolism > Metabolism of cofactors and vitamins

Riboflavin biosynthesis, plants and bacteria, GTP => riboflavin/FMN/FAD (module M00125, complete in this genome)
1) GTP => 2,5-Diamino-6-(5-phospho-D-ribosylamino)pyrimidin-4(3H)-one. GTP + 4 H2O <=> Formate + 2,5-Diamino-6-(5-phospho-D-ribosylamino)pyrimidin-4(3H)-one + 2 Orthophosphate (R00425, EC 3.5.4.25). Catalysed by 3,4-dihydroxy 2-butanone 4-phosphate synthase / GTP cyclohydrolase II: MNEG_3155.
2) 2,5-Diamino-6-(5-phospho-D-ribosylamino)pyrimidin-4(3H)-one => 5-Amino-6-(5'-phosphoribosylamino)uracil. 2,5-Diamino-6-(5-phospho-D-ribosylamino)pyrimidin-4(3H)-one + H2O <=> 5-Amino-6-(5'-phosphoribosylamino)uracil + Ammonia (R03459, EC 3.5.4.26). Catalysed by diaminohydroxyphosphoribosylaminopyrimidine deaminase / 5-amino-6-(5-phosphoribosylamino)uracil reductase: MNEG_3720.
3) 5-Amino-6-(5'-phosphoribosylamino)uracil => 5-Amino-6-(5'-phospho-D-ribitylamino)uracil. 5-Amino-6-(5'-phospho-D-ribitylamino)uracil + NADP+ <=> 5-Amino-6-(5'-phosphoribosylamino)uracil + NADPH + H+ (R03458, EC 1.1.1.193). Catalysed by diaminohydroxyphosphoribosylaminopyrimidine deaminase / 5-amino-6-(5-phosphoribosylamino)uracil reductase: MNEG_3720.
4) 5-Amino-6-(5'-phospho-D-ribitylamino)uracil => 5-Amino-6-(1-D-ribitylamino)uracil. 5-Amino-6-(5'-phospho-D-ribitylamino)uracil + H2O <=> 5-Amino-6-(1-D-ribitylamino)uracil + Orthophosphate (R07280, EC 3.1.3.104). Catalysed by 5-amino-6-(5-phospho-D-ribitylamino)uracil phosphatase: MNEG_5312.
5) New starting compound: D-Ribulose 5-phosphate => L-3,4-Dihydroxybutan-2-one 4-phosphate. D-Ribulose 5-phosphate <=> L-3,4-Dihydroxybutan-2-one 4-phosphate + Formate (R07281, EC 4.1.99.12). Catalysed by 3,4-dihydroxy 2-butanone 4-phosphate synthase / GTP cyclohydrolase II: MNEG_3155.
6) 5-Amino-6-(1-D-ribitylamino)uracil + L-3,4-Dihydroxybutan-2-one 4-phosphate => 6,7-Dimethyl-8-(D-ribityl)lumazine. 5-Amino-6-(1-D-ribitylamino)uracil + L-3,4-Dihydroxybutan-2-one 4-phosphate <=> 6,7-Dimethyl-8-(D-ribityl)lumazine + 2 H2O + Orthophosphate (R04457, EC 2.5.1.78). Catalysed by 6,7-dimethyl-8-ribityllumazine synthase: MNEG_1727.
7) 6,7-Dimethyl-8-(D-ribityl)lumazine => Riboflavin. 2 6,7-Dimethyl-8-(D-ribityl)lumazine <=> Riboflavin + 5-Amino-6-(1-D-ribitylamino)uracil (R00066, EC 2.5.1.9). Catalysed by riboflavin synthase: MNEG_8278.
8) Riboflavin => FMN. ATP + Riboflavin <=> ADP + FMN (R00549, EC 2.7.1.26). Catalysed by riboflavin kinase / FMN hydrolase: MNEG_6810.
9) FMN => FAD. ATP + FMN <=> Diphosphate + FAD (R00161, EC 2.7.7.2). Catalysed by FAD synthetase: MNEG_2041.

Further reactions
* FMN => Riboflavin. FMN + H2O <=> Riboflavin + Orthophosphate (R00548, EC 3.1.3.102, 3.1.3.2). Catalysed by lysosomal acid phosphatase: MNEG_4478; riboflavin kinase / FMN hydrolase: MNEG_6810.
* FAD => FMN. FAD + H2O <=> AMP + FMN (R00160, EC 3.6.1.18). Catalysed by ADP-ribose/FAD diphosphatase: MNEG_7550.
* Dimethylallyl diphosphate => Dimethylallyl phosphate. Dimethylallyl diphosphate + H2O <=> Dimethylallyl phosphate + Orthophosphate (R12896, EC 3.6.1.-). Catalysed by ADP-ribose diphosphatase: MNEG_11966.
* Prenol => Dimethylallyl phosphate. Prenol + ATP <=> Dimethylallyl phosphate + ADP (R12897, EC 2.7.1.-). Catalysed by hydroxyethylthiazole kinase: MNEG_12442, MNEG_6846.

Modules complete in this genome
* Riboflavin biosynthesis, plants and bacteria, GTP => riboflavin/FMN/FAD (M00125)
